RNA processing > RNA modification > tRNA methylation > tRNA uridine-methyltransferase (TRM2)
Beta vulgaris, MapMan bin assignment (PLAZA 5.0)

Identifier: 16.5.7.7
Parent bin: RNA processing > RNA modification > tRNA methylation

Genes assigned to this bin (2):
- EL10Ac9g22502
- EL10Ac9g21148
